# Chromatin organisation > DNA methylation > ROS1-mediated DNA demethylation > methylcytosine-specific DNA glycosylase (ROS1)

Organism: Populus trichocarpa
Source: MapMan bin assignment (PLAZA 5.0)

Genes assigned to this bin (4):
- LOC7491643 (transcriptional activator DEMETER)
- LOC18100071 (DNA glycosylase/AP lyase ROS1)
- LOC18096762 (protein ROS1A-like)
- LOC7479830 (transcriptional activator DEMETER)

Identifier: 12.5.3.1
Parent bin: Chromatin organisation > DNA methylation > ROS1-mediated DNA demethylation
